Dimethylallyl diphosphate biosynthesis in Azonexus hydrophilus

Class: Isoprenoid biosynthesis. Proteins placed by automatic annotation (unreviewed entries).

Sub-pathway: dimethylallyl diphosphate from (2E)-4-hydroxy-3-methylbutenyl diphosphate
Step 1 of 1: 4-hydroxy-3-methylbut-2-enyl diphosphate reductase (EC 1.17.7.4). Genes: ispH (BJN45_10815, A0A1R1I5H9)
  isopentenyl diphosphate + 2 oxidized [2Fe-2S]-[ferredoxin] + H2O = (2E)-4-hydroxy-3-methylbut-2-enyl diphosphate + 2 reduced [2Fe-2S]-[ferredoxin] + 2 H(+) [RHEA:24488]
  dimethylallyl diphosphate + 2 oxidized [2Fe-2S]-[ferredoxin] + H2O = (2E)-4-hydroxy-3-methylbut-2-enyl diphosphate + 2 reduced [2Fe-2S]-[ferredoxin] + 2 H(+) [RHEA:24825]
